# ABC transporters - Rahnella bonaserana
KEGG pathway rbon02010
Organism: Rahnella bonaserana (Prokaryotes > Bacteria > Enterobacteria > Rahnella)
The steps and any description are KEGG's general ones. This genome's genes are matched to them by orthology.
Class: Environmental Information Processing > Membrane transport

The ATP-binding cassette (ABC) transporters form one of the largest known protein families, and are widespread in bacteria, archaea, and eukaryotes. They couple ATP hydrolysis to active transport of a wide variety of substrates such as ions, sugars, lipids, sterols, peptides, proteins, and drugs. The structure of a prokaryotic ABC transporter usually consists of three components; typically two integral membrane proteins each having six transmembrane segments, two peripheral proteins that bind and hydrolyze ATP, and a periplasmic (or lipoprotein) substrate-binding protein. Many of the genes for the three components form operons as in fact observed in many bacterial and archaeal genomes. On the other hand, in a typical eukaryotic ABC transporter, the membrane spanning protein and the ATP-binding protein are fused, forming a multi-domain protein with the membrane-spanning domain (MSD) and the nucleotide-binding domain (NBD).

## Interactions and regulation (reference wiring, genes placed by orthology)
* Sulfate/Thiosulfate is linked to the complex of cysA + cysW + cysT + cysP (relation type not given).
* Orthophosphate is linked to the complex of pstB + pstA + pstC + pstS (relation type not given).
* L-Lysine/L-Arginine/L-Ornithine is linked to the complex of QNM34_15935 [argT]/QNM34_17765 [argT] + QNM34_06345 [hisQ] + QNM34_06350 [hisM] + hisP (relation type not given).
* L-Glutamine is linked to the complex of glnQ + glnP + glnH (relation type not given).
* Orthophosphoric monoester is linked to the complex of phnC + phnE + phnD (relation type not given).
* L-Histidine is linked to the complex of hisP + QNM34_06345 [hisQ] + QNM34_06350 [hisM] + QNM34_06340 [hisJ] (relation type not given).
* Capsular polysaccharide is linked to the complex of QNM34_07045 [kpsM] + QNM34_07040 [kpsT] + QNM34_06995 [kpsE] (relation type not given).
* Lipopolysaccharide is linked to QNM34_12850 [wzt] (relation type not given).
* Alkanesulfonate is linked to the complex of ssuB + ssuC + QNM34_07670 [ssuA]/QNM34_11550 [ssuA] (relation type not given).
* L-Arginine is linked to the complex of artP + artQ + artM + artJ + QNM34_07305 [artJ] (relation type not given).
* L-Glutamate/L-Aspartate is linked to the complex of QNM34_16495 [gltL] + QNM34_16485 [gltJ] + gltK + QNM34_16480 [gltI] (relation type not given).
* Thiamine is linked to the complex of thiQ + thiP + thiB (relation type not given).
* Fe3+ is linked to the complex of QNM34_08095 [afuC]/QNM34_11110 [afuC]/QNM34_11435 [afuC] + QNM34_08090 [afuB]/QNM34_11100 [afuB]/QNM34_11425 [afuB] + QNM34_08085 [afuA]/QNM34_11105 [afuA]/QNM34_11430 [afuA] (relation type not given).
* Molybdate is linked to the complex of modF + modC + modB + modA/QNM34_20565 [modA] (relation type not given).
* L-Amino acid is linked to the complex of QNM34_20505 [aapP] + QNM34_20500 [aapM] + QNM34_20495 [aapQ] + QNM34_20490 [aapJ] (relation type not given).
* Lipoprotein is linked to the complex of lolD + lolE/lolC (relation type not given).
* Lipopolysaccharide is linked to the complex of lptB + lptG + lptF (relation type not given).
* Heme is linked to the complex of ccmA + ccmB + QNM34_06140 [ccmC] (relation type not given).
* Maltose/Maltodextrin is linked to the complex of malK/ugpC + malG + malF + malE (relation type not given).
* Betaine/Choline/L-Proline is linked to the complex of proV + proW + proX (relation type not given).
* Betaine/Choline/L-Proline is linked to the complex of QNM34_15650 [opuA] + QNM34_15645 [opuBD]/QNM34_15655 [opuBD] + QNM34_15660 [opuC] (relation type not given).
* Galactose oligosaccharide/Cyclomaltodextrin/Maltodextrin is linked to malK/ugpC (relation type not given).
* L-Valine/L-Leucine/L-Isoleucine is linked to the complex of livF/QNM34_13845 [livF] + livG/QNM34_13850 [livG] + livM/QNM34_21310 [livM] + livH/QNM34_13860 [livH] + QNM34_13865 [livK]/QNM34_21320 [livK] (relation type not given).
* Melibiose/Raffinose/Isomaltotriose is linked to ugpC (relation type not given).
* Mannitol/D-Sorbitol is linked to malK/ugpC (relation type not given).
* D-Methionine is linked to the complex of metN/QNM34_13830 [metN] + QNM34_04560 [metI]/QNM34_13825 [metI] + nlpA group (nlpA, metQ, QNM34_04555 [metQ], QNM34_13835 [metQ]) (relation type not given).
* Urea is linked to the complex of urtE/QNM34_15895 [urtE] + urtD + urtC + urtB + urtA (relation type not given).
* Sucrose/Maltose/alpha,alpha-Trehalose is linked to ugpC (relation type not given).
* Oligopeptide is linked to QNM34_14950 [oppA] (relation type not given).
* Dipeptide/Heme/5-Aminolevulinate is linked to the complex of QNM34_00415 [dppF] + dppD + dppC + dppB + QNM34_00395 [dppA]/QNM34_06365 [dppA] (relation type not given).
* alpha,alpha-Trehalose/Maltose is linked to malK (relation type not given).
* Glutathione is linked to the complex of gsiA + gsiD + gsiC + gsiB (relation type not given).
* Cellobiose is linked to ugpC (relation type not given).
* alpha-1,5-L-Arabinobiose/alpha-1,5-L-Arabinotriose/alpha-1,5-L-Arabinotetraose is linked to ugpC (relation type not given).
* Chitobiose is linked to ugpC (relation type not given).
* Phospholipid is linked to the complex of mlaF + mlaE + mlaC + mlaD + mlaB (relation type not given).
* Vitamin B12 is linked to the complex of btuD + btuC + btuF (relation type not given).
* Coelichelin/Fe-enterobactin is linked to the complex of fepB + fepD + QNM34_02680 [fepC] + fepG (relation type not given).
* Fe(III)hydroxamate is linked to the complex of fhuD + fhuB + fhuC (relation type not given).
* D-Glucose/D-Mannose is linked to ugpC (relation type not given).
* Fe2+/Manganese is linked to the complex of QNM34_10760 [sitB] + QNM34_10750 [sitD] + QNM34_10755 [sitC] + QNM34_10765 [sitA] (relation type not given).
* L-Arabinose is linked to the complex of araG + araH + QNM34_11125 [araF] (relation type not given).
* Methyl beta-D-galactoside is linked to the complex of mglA + mglC + mglB (relation type not given).
* AI-2/D-Ribose/D-Xylose is linked to the complex of rbsA + rbsC + rbsB (relation type not given).
* D-Galactofuranose is linked to the complex of QNM34_21745 [ytfQ] + QNM34_21740 [ytfR] + yjfF/QNM34_21735 [ytfT] (relation type not given).
* D-Rhamnose is linked to the complex of QNM34_08860 [rhaT] + QNM34_08870 [rhaQ] + QNM34_08865 [rhaP] + rhaS (relation type not given).
* sn-Glycerol 3-phosphate is linked to the complex of QNM34_17855 [ugpC]/QNM34_21265 [ugpC] + ugpE/QNM34_17865 [ugpE] + ugpA/QNM34_17870 [ugpA] + ugpB/QNM34_17850 [ugpB] (relation type not given).

## Genes
* cysP (QNM34_05610): thiosulfate ABC transporter substrate-binding protein CysP [K02048]
* QNM34_21990: sulfate ABC transporter substrate-binding protein [K23163]
* cysT (QNM34_05615): sulfate/thiosulfate ABC transporter permease CysT [K02046]
* cysW (QNM34_05620): sulfate/thiosulfate ABC transporter permease CysW [K02047]
* cysA (QNM34_05625): sulfate/thiosulfate ABC transporter ATP-binding protein CysA [K02045; EC 7.3.2.3]
* QNM34_07670: sulfonate ABC transporter substrate-binding protein [K15553]
* QNM34_11550: ABC transporter substrate-binding protein [K15553]
* ssuC (QNM34_07660): aliphatic sulfonate ABC transporter permease SsuC [K15554]
* ssuB (QNM34_07655): aliphatic sulfonates ABC transporter ATP-binding protein [K15555; EC 7.6.2.14]
* modA (QNM34_16025): molybdate ABC transporter substrate-binding protein [K02020]
* QNM34_20565: molybdate ABC transporter substrate-binding protein [K02020]
* modB (QNM34_16020): molybdate ABC transporter permease subunit [K02018]
* modC (QNM34_16015): molybdenum ABC transporter ATP-binding protein ModC [K02017; EC 7.3.2.5]
* modF (QNM34_16040): molybdate ABC transporter ATP-binding protein ModF [K05776]
* QNM34_08085: ABC transporter substrate-binding protein [K02012]
* QNM34_11105: ABC transporter substrate-binding protein [K02012]
* QNM34_11430: ABC transporter substrate-binding protein [K02012]
* QNM34_08090: iron ABC transporter permease [K02011]
* QNM34_11100: iron ABC transporter permease [K02011]
* QNM34_11425: iron ABC transporter permease [K02011]
* QNM34_08095: ABC transporter ATP-binding protein [K02010; EC 7.2.2.7]
* QNM34_11110: ABC transporter ATP-binding protein [K02010; EC 7.2.2.7]
* QNM34_11435: ABC transporter ATP-binding protein [K02010; EC 7.2.2.7]
* thiB (QNM34_19075): thiamine ABC transporter substrate binding subunit [K02064]
* thiP (QNM34_19080): thiamine/thiamine pyrophosphate ABC transporter permease ThiP [K02063]
* thiQ (QNM34_19085): thiamine ABC transporter ATP-binding protein ThiQ [K02062; EC 7.6.2.15]
* proX (QNM34_03790): glycine betaine/L-proline ABC transporter substrate-binding protein ProX [K02002]
* proX (QNM34_03795): glycine betaine/L-proline ABC transporter substrate-binding protein ProX [K02002]
* proW (QNM34_03800): glycine betaine/L-proline ABC transporter permease ProW [K02001]
* proV (QNM34_03805): glycine betaine/L-proline ABC transporter ATP-binding protein ProV [K02000; EC 7.6.2.9]
* QNM34_15660: ABC transporter substrate-binding protein [K05845]
* QNM34_15645: ABC transporter permease [K05846]
* QNM34_15655: ABC transporter permease [K05846]
* QNM34_15650: ABC transporter ATP-binding protein [K05847; EC 7.6.2.9]
* malE (QNM34_02620): maltose/maltodextrin ABC transporter substrate-binding protein MalE [K10108]
* malF (QNM34_02615): maltose ABC transporter permease MalF [K10109]
* malG (QNM34_02610): maltose ABC transporter permease MalG [K10110]
* malK (QNM34_02625): maltose/maltodextrin ABC transporter ATP-binding protein MalK [K10111; EC 7.5.2.-]
* ugpC (QNM34_11500): sn-glycerol-3-phosphate ABC transporter ATP-binding protein UgpC [K10112; EC 7.5.2.-]
* ugpC (QNM34_19930): sn-glycerol-3-phosphate ABC transporter ATP-binding protein UgpC [K10112; EC 7.5.2.-]
* mlaC (QNM34_20185): phospholipid-binding protein MlaC [K07323]
* mlaD (QNM34_20190): outer membrane lipid asymmetry maintenance protein MlaD [K02067]
* mlaE (QNM34_20195): lipid asymmetry maintenance ABC transporter permease subunit MlaE [K02066]
* mlaB (QNM34_20180): lipid asymmetry maintenance protein MlaB [K07122]
* mlaF (QNM34_20200): phospholipid ABC transporter ATP-binding protein MlaF [K02065]
* rbsB (QNM34_22385): ribose ABC transporter substrate-binding protein RbsB [K10439]
* rbsC (QNM34_22390): ribose ABC transporter permease [K10440]
* rbsA (QNM34_22395): ribose ABC transporter ATP-binding protein RbsA [K10441; EC 7.5.2.7]
* rbsD (QNM34_22400): D-ribose pyranase [K06726; EC 5.4.99.62]
* QNM34_11125: arabinose ABC transporter substrate-binding protein [K10537]
* araH (QNM34_11135): L-arabinose ABC transporter permease AraH [K10538]
* araG (QNM34_11130): L-arabinose ABC transporter ATP-binding protein AraG [K10539; EC 7.5.2.12]
* QNM34_21745: ABC transporter substrate-binding protein [K23508]
* yjfF (QNM34_21730): sugar ABC transporter permease YjfF [K23509]
* QNM34_21735: ABC transporter permease [K23509]
* QNM34_21740: sugar ABC transporter ATP-binding protein [K10820; EC 7.5.2.9]
* mglB (QNM34_07275): galactose/glucose ABC transporter substrate-binding protein MglB [K10540]
* mglC (QNM34_07285): galactose/methyl galactoside ABC transporter permease MglC [K10541]
* mglA (QNM34_07280): galactose/methyl galactoside ABC transporter ATP-binding protein MglA [K10542; EC 7.5.2.11]
* rhaS (QNM34_08855): rhamnose ABC transporter substrate-binding protein [K10559]
* QNM34_08865: ABC transporter permease [K10560]
* QNM34_08870: ABC transporter permease [K10561]
* QNM34_08860: sugar ABC transporter ATP-binding protein [K10562; EC 7.5.2.-]
* QNM34_17850: ABC transporter substrate-binding protein [K05813]
* ugpB (QNM34_21280): sn-glycerol-3-phosphate ABC transporter substrate-binding protein UgpB [K05813]
* QNM34_17870: sugar ABC transporter permease [K05814]
* ugpA (QNM34_21275): sn-glycerol-3-phosphate ABC transporter permease UgpA [K05814]
* QNM34_17865: carbohydrate ABC transporter permease [K05815]
* ugpE (QNM34_21270): sn-glycerol-3-phosphate ABC transporter permease UgpE [K05815]
* QNM34_17855: ABC transporter ATP-binding protein [K05816; EC 7.6.2.10]
* QNM34_21265: sn-glycerol-3-phosphate import ATP-binding protein UgpC [K05816; EC 7.6.2.10]
* pstS (QNM34_22500): phosphate ABC transporter substrate-binding protein PstS [K02040]
* pstC (QNM34_22505): phosphate ABC transporter permease PstC [K02037]
* pstA (QNM34_22510): phosphate ABC transporter permease PstA [K02038]
* pstB (QNM34_22515): phosphate ABC transporter ATP-binding protein PstB [K02036; EC 7.3.2.1]
* phnD (QNM34_15760): phosphonate ABC transporter substrate-binding protein [K02044]
* phnE (QNM34_15750): phosphonate ABC transporter, permease protein PhnE [K02042]
* phnE (QNM34_15755): phosphonate ABC transporter, permease protein PhnE [K02042]
* phnC (QNM34_15765): phosphonate ABC transporter ATP-binding protein [K02041; EC 7.3.2.2]
* QNM34_15935: ABC transporter substrate-binding protein [K10013]
* QNM34_17765: ABC transporter substrate-binding protein [K10013]
* QNM34_06350: ABC transporter permease [K10015]
* QNM34_06345: histidine ABC transporter permease HisQ [K10016]
* hisP (QNM34_06355): histidine ABC transporter ATP-binding protein HisP [K10017; EC 7.4.2.1]
* QNM34_06340: lysine/arginine/ornithine ABC transporter substrate-binding protein [K10014]
* glnH (QNM34_06980): glutamine ABC transporter substrate-binding protein GlnH [K10036]
* glnP (QNM34_06975): glutamine ABC transporter permease GlnP [K10037]
* glnQ (QNM34_06970): glutamine ABC transporter ATP-binding protein GlnQ [K10038; EC 7.4.2.1]
* QNM34_07305: arginine ABC transporter substrate-binding protein [K09996]
* artJ (QNM34_07320): arginine ABC transporter substrate-binding protein [K09997]
* artM (QNM34_07310): arginine ABC transporter permease ArtM [K09998]
* artQ (QNM34_07315): arginine ABC transporter permease ArtQ [K09999]
* artP (QNM34_07325): arginine ABC transporter ATP-binding protein ArtP [K10000; EC 7.4.2.1]
* QNM34_16480: amino acid ABC transporter substrate-binding protein [K10001]
* gltK (QNM34_16490): glutamate/aspartate ABC transporter permease GltK [K10002]
* QNM34_16485: amino acid ABC transporter permease [K10003]
* QNM34_16495: amino acid ABC transporter ATP-binding protein [K10004; EC 7.4.2.1]
* QNM34_20490: amino acid ABC transporter substrate-binding protein [K09969]
* QNM34_20495: amino acid ABC transporter permease [K09970]
* QNM34_20500: amino acid ABC transporter permease [K09971]
* QNM34_20505: amino acid ABC transporter ATP-binding protein [K09972; EC 7.4.2.1]
* QNM34_13865: branched-chain amino acid ABC transporter substrate-binding protein [K01999]
* QNM34_21320: branched-chain amino acid ABC transporter substrate-binding protein [K01999]
* QNM34_13860: branched-chain amino acid ABC transporter permease LivH [K01997]
* livH (QNM34_21315): high-affinity branched-chain amino acid ABC transporter permease LivH [K01997]
* livM (QNM34_13855): high-affinity branched-chain amino acid ABC transporter permease LivM [K01998]
* QNM34_21310: high-affinity branched-chain amino acid ABC transporter permease LivM [K01998]
* QNM34_13850: ATP-binding cassette domain-containing protein [K01995]
* livG (QNM34_21305): high-affinity branched-chain amino acid ABC transporter ATP-binding protein LivG [K01995]
* QNM34_13845: ABC transporter ATP-binding protein [K01996]
* livF (QNM34_21300): high-affinity branched-chain amino acid ABC transporter ATP-binding protein LivF [K01996]
* QNM34_04555: MetQ/NlpA family lipoprotein [K02073]
* nlpA (QNM34_06050): lipoprotein NlpA [K02073]
* metQ (QNM34_09365): methionine ABC transporter substrate-binding lipoprotein MetQ [K02073]
* QNM34_13835: MetQ/NlpA family lipoprotein [K02073]
* QNM34_04560: methionine ABC transporter permease MetI [K02072]
* QNM34_13825: methionine ABC transporter permease [K02072]
* metN (QNM34_04565): methionine ABC transporter ATP-binding protein MetN [K02071]
* QNM34_13830: methionine ABC transporter ATP-binding protein [K02071]
* urtA (QNM34_00330): urea ABC transporter substrate-binding protein [K11959]
* urtB (QNM34_00325): urea ABC transporter permease subunit UrtB [K11960]
* urtC (QNM34_00320): urea ABC transporter permease subunit UrtC [K11961]
* urtD (QNM34_00315): urea ABC transporter ATP-binding protein UrtD [K11962]
* urtE (QNM34_00310): urea ABC transporter ATP-binding subunit UrtE [K11963]
* QNM34_15895: ATP-binding cassette domain-containing protein [K11963]
* QNM34_14950: ABC transporter substrate-binding protein [K15580]
* QNM34_00395: ABC transporter substrate-binding protein [K12368]
* QNM34_06365: ABC transporter substrate-binding protein [K12368]
* dppB (QNM34_00400): dipeptide ABC transporter permease DppB [K12369]
* dppC (QNM34_00405): dipeptide ABC transporter permease DppC [K12370]
* dppD (QNM34_00410): dipeptide ABC transporter ATP-binding protein [K12371]
* QNM34_00415: peptide ABC transporter ATP-binding protein [K12372]
* sapA (QNM34_13935): ABC transporter substrate-binding protein SapA [K19226]
* sapB (QNM34_13940): putrescine export ABC transporter permease SapB [K19227]
* sapC (QNM34_13945): putrescine export ABC transporter permease SapC [K19228]
* sapD (QNM34_13950): putrescine export ABC transporter ATP-binding protein SapD [K19229]
* sapF (QNM34_13955): putrescine export ABC transporter ATP-binding protein SapF [K19230]
* gsiB (QNM34_07225): glutathione ABC transporter substrate-binding protein GsiB [K13889]
* gsiC (QNM34_07230): glutathione ABC transporter permease GsiC [K13890]
* gsiD (QNM34_07235): glutathione ABC transporter permease GsiD [K13891]
* gsiA (QNM34_07220): glutathione ABC transporter ATP-binding protein GsiA [K13892]
* QNM34_06815: extracellular solute-binding protein [K13893]
* QNM34_06810: microcin C ABC transporter permease YejB [K13894]
* QNM34_06805: microcin C ABC transporter permease [K13895]
* yejF (QNM34_06800): microcin C ABC transporter ATP-binding protein YejF [K13896]
* fepB (QNM34_02695): Fe2+-enterobactin ABC transporter substrate-binding protein [K23185]
* fepD (QNM34_02690): Fe(3+)-siderophore ABC transporter permease [K23186]
* fepG (QNM34_02685): iron-enterobactin ABC transporter permease [K23187]
* QNM34_02680: ATP-binding cassette domain-containing protein [K23188; EC 7.2.2.17, 7.2.2.-]
* fhuD (QNM34_18605): Fe(3+)-hydroxamate ABC transporter substrate-binding protein FhuD [K23227]
* fhuB (QNM34_18600): Fe(3+)-hydroxamate ABC transporter permease FhuB [K23228]
* fhuC (QNM34_18610): Fe3+-hydroxamate ABC transporter ATP-binding protein FhuC [K10829; EC 7.2.2.16]
* btuF (QNM34_18570): vitamin B12 ABC transporter substrate-binding protein BtuF [K06858]
* btuC (QNM34_14320): vitamin B12 ABC transporter permease BtuC [K06073]
* btuD (QNM34_14310): vitamin B12 ABC transporter ATP-binding protein BtuD [K06074; EC 7.6.2.8]
* QNM34_10765: metal ABC transporter substrate-binding protein [K11604]
* QNM34_10755: metal ABC transporter permease [K11605]
* QNM34_10750: metal ABC transporter permease [K11606]
* QNM34_10760: ATP-binding cassette domain-containing protein [K11607]
* QNM34_06995: capsule biosynthesis protein [K10107]
* QNM34_07045: ABC transporter permease [K09688]
* QNM34_07040: ABC transporter ATP-binding protein [K09689; EC 7.6.2.12]
* QNM34_12850: ABC transporter ATP-binding protein [K09691; EC 7.5.2.14]
* lolE (QNM34_15040): lipoprotein-releasing ABC transporter permease subunit LolE [K09808]
* lolC (QNM34_15050): lipoprotein-releasing ABC transporter permease subunit LolC [K09808]
* lolD (QNM34_15045): lipoprotein-releasing ABC transporter ATP-binding protein LolD [K09810; EC 7.6.2.-]
* ccmD (QNM34_06145): heme exporter protein CcmD [K02196]
* QNM34_06140: heme ABC transporter permease [K02195]
* ccmB (QNM34_06135): heme exporter protein CcmB [K02194]
* ccmA (QNM34_06130): cytochrome c biogenesis heme-transporting ATPase CcmA [K02193; EC 7.6.2.5]
* lptF (QNM34_19790): LPS export ABC transporter permease LptF [K07091]
* lptG (QNM34_19785): LPS export ABC transporter permease LptG [K11720]
* lptB (QNM34_20230): LPS export ABC transporter ATP-binding protein [K06861; EC 7.5.2.5]
* ftsX (QNM34_21360): permease-like cell division protein FtsX [K09811]
* ftsE (QNM34_21365): cell division ATP-binding protein FtsE [K09812]
* msbA (QNM34_07545): lipid A ABC transporter ATP-binding protein/permease MsbA [K11085; EC 7.5.2.6]
* QNM34_17205: SmdA family multidrug ABC transporter permease/ATP-binding protein [K18889]
* QNM34_17200: SmdB family multidrug efflux ABC transporter permease/ATP-binding protein [K18890]
* QNM34_13885: peptidase domain-containing ABC transporter [K13409]
* QNM34_00650: ABC transporter ATP-binding protein [K18893]
* QNM34_00820: type I secretion system permease/ATPase [K12541]
* QNM34_06650: type I secretion system permease/ATPase [K12541]
* cydC (QNM34_07415): cysteine/glutathione ABC transporter ATP-binding protein/permease CydC [K16012]
* cydD (QNM34_07420): cysteine/glutathione ABC transporter permease/ATP-binding protein CydD [K16013]
* QNM34_09475: MacB family efflux pump subunit [K05685; EC 7.6.2.-]
* QNM34_12640: MacB family efflux pump subunit [K05685; EC 7.6.2.-]
* QNM34_12130: multidrug ABC transporter permease/ATP-binding protein [K06159]
* QNM34_04085: ABC transporter ATP-binding protein/permease [K02471]

## Compounds on the reference map, across all species
Orthophosphate; L-Glutamate; D-Glucose; Heme; Manganese; Glycine; Zinc cation; L-Alanine; L-Lysine; L-Aspartate; Glutathione; Sulfate; L-Arginine; L-Glutamine; L-Serine; Copper; L-Ornithine; L-Phenylalanine; Urea; Nitrite; Sucrose; sn-Glycerol 3-phosphate; D-Fructose; Oligopeptide; Dipeptide; Choline; Glycerol; Biotin; D-Ribose; L-Leucine; Putrescine; L-Histidine; myo-Inositol; N-Acetyl-D-glucosamine; L-Proline; L-Amino acid; D-Mannose; Cobalt ion; D-Xylose; L-Valine; Cellobiose; L-Threonine; Maltose; Adenosine; Lactose; Nitrate; Taurine; Riboflavin; L-Arabinose; HCO3-; Nickel; Inosine; Uridine; Spermidine; Thiosulfate; Deoxyguanosine; D-Galacturonate; Lipopolysaccharide; Thiamine; Xylitol; Guanosine; Mannitol; L-Isoleucine; 5-Aminolevulinate; Pectate; Cytidine; Carnitine; L-Cystine; Raffinose; Erythritol; Deoxyuridine; Deoxyadenosine; Betaine; D-Sorbitol; D-Methionine; Phospholipid; Deoxycytidine; Choline sulfate; Cyclomaltodextrin; alpha,alpha-Trehalose; Orthophosphoric monoester; Hydroxyproline; Inositol 1-phosphate; 4-Trimethylammoniobutanoate; 4-Amino-5-hydroxymethyl-2-methylpyrimidine; Sodium cation; Cyanate; D-Allose; Phthalate; Xylobiose; Bacitracin; Chitobiose; Nopaline; D-Rhamnose; Xanthosine; Lipoprotein; Maltotriose; Maltodextrin; Oleandomycin; Isomaltotriose; Digalacturonate; 2-Aminoethylphosphonate; Galactose oligosaccharide; Methyl beta-D-galactoside; (E)-4-(Trimethylammonio)but-2-enoate; Octopine; Ciprofloxacin; Melibiose; Deoxyinosine; Vitamin B12; Fe(III)hydroxamate; Fe(III)dicitrate; Fe-enterobactin; Molybdate; Norfloxacin; Capsular polysaccharide; Lipo-oligosaccharide; Teichoic acid; Hemine; Sparfloxacin; Moxifloxacin; Polymyxin B; Colistin sulfate; Fe2+; Fe3+; Alkanesulfonate; Coelichelin; AI-2; Mannopine; Nickel(2+); N-Formyl-4-amino-5-aminomethyl-2-methylpyrimidine; alpha-1,5-L-Arabinobiose; alpha-1,5-L-Arabinotriose; alpha-1,5-L-Arabinotetraose; Aldotetraouronic acid; Tungstate; D-Galactofuranose; S-Methyl-L-cysteine; Maltotetraose
